Pathway: Mismatch repair - Thermococcus radiotolerans
KEGG pathway trl03430
Organism: Thermococcus radiotolerans (Prokaryotes > Archaea > Methanobacteriota > Thermococcus)
Derived from the reference map by orthology, which does not show that the pathway is active here.
Class: Genetic Information Processing > Replication and repair

Genes
  A3L10_02250: DNA mismatch repair protein [K07456]
  A3L10_03235: single-stranded DNA endonuclease [K07462; EC 3.1.-.-]
  A3L10_01745: DNA polymerase sliding clamp [K04802]
  A3L10_07920: DNA ligase [K10747; EC 6.5.1.1, 6.5.1.6, 6.5.1.7]
